One subsystem of EMBL GEMs Bacillus novalis FJAT 14227, a genome-scale metabolic model of Bacillus novalis FJAT 14227: 6 reactions and 7 genes.
The model file names no subsystems; reactions are grouped by the subsystem or pathway that their identifiers have in BiGG, VMH, KEGG or MetaCyc, so a group may be only a fragment of its pathway.

reaction | equation | compartment | EC | gene rule | PMID
Acetyl CoA C acyltransferase  decanoyl CoA | Acetyl-CoA + Decanoyl CoA ⇌ 3-Oxododecanoyl-CoA + Coenzyme A | cytosol | 2.3.1.16 | WP_066091493.1 | -
Acetyl CoA C acyltransferase  dodecanoyl CoA | Acetyl-CoA + Dodecanoyl CoA n C120CoA ⇌ 3-Oxotetradecanoyl-CoA + Coenzyme A | cytosol | - | WP_066091493.1 | -
Acyl CoA dehydrogenase  2 methylbutnoyl CoA | O2 + 2 2-Methylbutanoyl-CoA → 2 H2O + 2 Trans-2-Methylbut-2-enoyl-CoA | cytosol | 1.3.99.2 | WP_066090161.1 or WP_066091492.1 or WP_066095848.1 | -
Acyl CoA dehydrogenase  decanoyl CoA | Nicotinamide adenine dinucleotide + Decanoyl CoA ⇌ Trans-Dec-2-enoyl-CoA + H+ + Nicotinamide adenine dinucleotide - reduced | cytosol | 1.1.1, 1.3.99.3 | WP_066093969.1 or WP_066097124.1 | -
Acyl CoA dehydrogenase  dodecanoyl CoA | Nicotinamide adenine dinucleotide + Dodecanoyl CoA n C120CoA ⇌ H+ + Nicotinamide adenine dinucleotide - reduced + Trans Dodec 2 enoyl CoA | cytosol | - | WP_066093969.1 or WP_066097124.1 | -
3 hydroxyacyl CoA dehydrogenase | Nicotinamide adenine dinucleotide + 3-Hydroxy-2-methylpropanoate → H+ + Nicotinamide adenine dinucleotide - reduced + S Methylmalonate semialdehyde | cytosol | - | WP_066096900.1 | -

Subsystem: Lipids